FMN biosynthesis in Williamwhitmania taraxaci

Class: Cofactor biosynthesis. Proteins placed by automatic annotation (unreviewed entries).

Sub-pathway: FMN from riboflavin (ATP route)
Step 1 of 1: riboflavin kinase (EC 2.7.1.26); FAD synthase (EC 2.7.7.2). Genes: SAMN05216323_10157 (A0A1G6I8T5), SAMN05216323_104529 (A0A1G6NSY2)
  riboflavin + ATP = FMN + ADP + H(+) [RHEA:14357]
  FMN + ATP + H(+) = FAD + diphosphate [RHEA:17237]
